# Cell division > cell cycle organisation > metaphase to anaphase transition > Anaphase-Promoting Complex/Cyclosome (APC/C)-dependent ubiquitination > activator protein (CDC20)

Organism: Physcomitrium patens
Source: MapMan bin assignment (MapMan store resource 542)

Genes assigned to this bin (6):
- pp3c8_6330v3.1
- pp3c21_3130v3.1
- pp3c21_3140v3.1
- pp3c2_10200v3.1
- pp3c24_8550v3.1
- pp3c1_28980v3.1

Identifier: 13.2.4.1.4
Parent bin: Cell division > cell cycle organisation > metaphase to anaphase transition > Anaphase-Promoting Complex/Cyclosome (APC/C)-dependent ubiquitination
